L-homocysteine biosynthesis in Corynebacterium heidelbergense

Class: Amino-acid biosynthesis. Proteins placed by automatic annotation (unreviewed entries).

Sub-pathway: L-homocysteine from S-adenosyl-L-homocysteine
Step 1 of 1: adenosylhomocysteinase (EC 3.13.2.1). Genes: ahcY (DLJ54_05485, A0A364V5U5)
  S-adenosyl-L-homocysteine + H2O = L-homocysteine + adenosine [RHEA:21708]
